KBase model GCF_001507665.1: Valine, leucine and isoleucine degradation
Organism: Deinococcus actinosclerus
21 reactions and 18 genes.
The model file names no subsystems; reactions are grouped by the subsystem or pathway that their identifiers have in BiGG, VMH, KEGG or MetaCyc, so a group may be only a fragment of its pathway.

reaction | equation | compartment | EC | gene rule | PMID
rxn02933_c0: (2S,3S)-3-hydroxy-2-methylbutanoyl-CoA:NAD+ oxidoreductase | NAD + 2-methyl-3-hydroxy-butyryl-CoA ⇌ NADH + H+ + 2-Methylacetoacetyl-CoA | cytosol | 1.1.1.178, 1.1.1.35 | AUC44_RS10120 and AUC44_RS11260 | -
rxn00676_c0: acetyl-CoA:propanoyl-CoA 2-C-acetyltransferase | Acetyl-CoA + Propionyl-CoA ⇌ CoA + 2-Methylacetoacetyl-CoA | cytosol | 2.3.1.16, 2.3.1.9 | AUC44_RS11250 and AUC44_RS10100 and AUC44_RS04060 | -
rxn01925_c0: 2-methylpropanoyl-CoA:enzyme N6-(dihydrolipoyl)lysine S-(2-methylpropanoyl)transferase | Dihydrolipoamide + Isobutyryl-CoA ⇌ CoA + S-(2-Methylpropionyl)-dihydrolipoamide | cytosol | 2.3.1.168 | AUC44_RS15885 | -
rxn07431_c0: rxn07431 | Lipoamide + 2-Methyl-1-hydroxypropyl-TPP ⇌ TPP + S-(2-Methylpropionyl)-dihydrolipoamide | cytosol | 1.2.4.4 | AUC44_RS15895 and AUC44_RS15900 | -
rxn07434_c0: rxn07434 | TPP + H+ + 3MOP → CO2 + 2-Methyl-1-hydroxybutyl-TPP | cytosol | 1.2.4.4 | AUC44_RS15895 and AUC44_RS15900 | -
rxn07435_c0: rxn07435 | Lipoamide + 2-Methyl-1-hydroxybutyl-TPP ⇌ TPP + S-(2-Methylbutanoyl)-dihydrolipoamide-E | cytosol | 1.2.4.4 | AUC44_RS15895 and AUC44_RS15900 | -
rxn07433_c0: rxn07433 | Lipoamide + 3-Methyl-1-hydroxybutyl-TPP ⇌ TPP + S-(3-Methylbutanoyl)-dihydrolipoamide-E | cytosol | 1.2.4.4 | AUC44_RS15895 and AUC44_RS15900 | -
rxn07430_c0: rxn07430 | TPP + H+ + 3-Methyl-2-oxobutanoate → CO2 + 2-Methyl-1-hydroxypropyl-TPP | cytosol | 1.2.4.4 | AUC44_RS15895 and AUC44_RS15900 | -
rxn07432_c0: rxn07432 | TPP + H+ + 4MOP → CO2 + 3-Methyl-1-hydroxybutyl-TPP | cytosol | 1.2.4.4 | AUC44_RS15895 and AUC44_RS15900 | -
rxn06586_c0: 3-methylbutanoyl-CoA:enzyme N6-(dihydrolipoyl)lysine S-(3-methylbutanoyl)transferase | Dihydrolipoamide + Isovaleryl-CoA ⇌ CoA + S-(3-Methylbutanoyl)-dihydrolipoamide-E | cytosol | 2.3.1.168 | AUC44_RS15885 | -
rxn06335_c0: (S)-2-methylbutanoyl-CoA:enzyme N6-(dihydrolipoyl)lysine S-(2-methylbutanoyl)transferase | Dihydrolipoamide + 2-Methylbutyryl-CoA ⇌ CoA + S-(2-Methylbutanoyl)-dihydrolipoamide-E | cytosol | 2.3.1.168 | AUC44_RS15885 | -
rxn01575_c0: L-Isoleucine:2-oxoglutarate aminotransferase | 2-Oxoglutarate + L-Isoleucine ⇌ L-Glutamate + 3MOP | cytosol | 2.6.1.42 | AUC44_RS11425 | -
rxn00903_c0: L-Valine:2-oxoglutarate aminotransferase | 2-Oxoglutarate + L-Valine ⇌ L-Glutamate + 3-Methyl-2-oxobutanoate | cytosol | 2.6.1.42, 2.6.1.6 | AUC44_RS11425 | -
rxn00806_c0: L-Leucine:2-oxoglutarate aminotransferase | 2-Oxoglutarate + L-Leucine ⇌ L-Glutamate + 4MOP | cytosol | 2.6.1.42, 2.6.1.6, 2.6.1.67 | AUC44_RS11425 | -
rxn00804_c0: L-leucine:NAD+ oxidoreductase(deaminating) | H2O + NAD + L-Leucine ⇌ NADH + NH3 + H+ + 4MOP | cytosol | 1.4.1.9 | AUC44_RS00140 | -
rxn01045_c0: L-Valine:NAD+ oxidoreductase(deaminating) | H2O + NAD + L-Valine ⇌ NADH + NH3 + H+ + 3-Methyl-2-oxobutanoate | cytosol | 1.4.1.-, 1.4.1.23, 1.4.1.9 | AUC44_RS00140 | -
rxn02949_c0: (S)-3-Hydroxyisobutyryl-CoA hydro-lyase | H2O + Methacrylyl-CoA ⇌ (S)-3-Hydroxyisobutyryl-CoA | cytosol | 4.2.1.17 | AUC44_RS10120 and AUC44_RS13670 and AUC44_RS02555 and AUC44_RS03130 | -
rxn02934_c0: (2S,3S)-3-Hydroxy-2-methylbutanoyl-CoA hydro-liase | 2-methyl-3-hydroxy-butyryl-CoA ⇌ H2O + Tiglyl-CoA | cytosol | 4.2.1.17 | (AUC44_RS10120 and AUC44_RS02555 and AUC44_RS03130 and AUC44_RS13670) or AUC44_RS11260 | -
rxn01996_c0: Methylmalonyl-CoA epimerase | L-methylmalonyl-CoA ⇌ D-methylmalonyl-CoA | cytosol | 5.1.99.1 | AUC44_RS06490 | -
rxn00602_c0: (R)-Methylmalonyl-CoA CoA-carbonylmutase | L-methylmalonyl-CoA ⇌ Succinyl-CoA | cytosol | 5.4.99.2 | AUC44_RS06950 and AUC44_RS10645 and AUC44_RS11830 | -
rxn02889_c0: 3-Methylcrotonoyl-CoA:carbon-dioxide ligase (ADP-forming) | ATP + H2CO3 + Dimethylacryloyl-CoA ⇌ ADP + Phosphate + H+ + 3-Methylglutaconyl-CoA | cytosol | 6.4.1.4 | AUC44_RS10415 | -

Genes: AUC44_RS15895, AUC44_RS15900, AUC44_RS10120, AUC44_RS11260, AUC44_RS15885, AUC44_RS11425, AUC44_RS00140, AUC44_RS13670, AUC44_RS02555, AUC44_RS03130, AUC44_RS06490, AUC44_RS06950, AUC44_RS10645, AUC44_RS11830, AUC44_RS10415, AUC44_RS11250, AUC44_RS10100, AUC44_RS04060